Prephenate biosynthesis in Desulfobacula toluolica Tol2

Class: Metabolic intermediate biosynthesis. Proteins placed by automatic annotation (unreviewed entries).

Sub-pathway: prephenate from chorismate
Step 1 of 1: chorismate mutase (EC 5.4.99.5); prephenate dehydratase (EC 4.2.1.51). Genes: pheA (TOL2_C19950, K0NG66)
  chorismate = prephenate [RHEA:13897]
  prephenate + H(+) = 3-phenylpyruvate + CO2 + H2O [RHEA:21648]
